One subsystem of AGORA2 Staphylococcus cohnii hu 01, a genome-scale metabolic model of Staphylococcus cohnii hu 01, version 2.01: 18 reactions and 7 genes.

1. Hydrolysis of L-alanyl-L-aspartate, EC 3.4.11.23
   L-alanyl-L-aspartate + H2O ⇌ L-alanine + L-aspartate  (cytosol)
   Genes: (g.213837.CDS.3161 or g.213837.CDS.1425 or g.213837.CDS.3820) or g.213837.CDS.62 or (g.213837.CDS.4594 or g.213837.CDS.3436) or g.213837.CDS.2711

2. Hydrolysis of L-alanyl-L-glutamine, EC 3.4.11.23
   L-alanyl-L-glutamine + H2O ⇌ L-alanine + L-glutamine  (cytosol)
   Genes: (g.213837.CDS.3820 or g.213837.CDS.3161 or g.213837.CDS.1425) or g.213837.CDS.62 or (g.213837.CDS.3436 or g.213837.CDS.4594) or g.213837.CDS.2711

3. Hydrolysis of L-alanyl-L-glutamate, EC 3.4.11.23
   L-alanyl-L-glutamate + H2O ⇌ L-alanine + L-glutamate  (cytosol)
   Genes: (g.213837.CDS.1425 or g.213837.CDS.3161 or g.213837.CDS.3820) or g.213837.CDS.62 or (g.213837.CDS.4594 or g.213837.CDS.3436) or g.213837.CDS.2711

4. Hydrolysis of L-alanylglycine, EC 3.4.11.23
   L-alanylglycine + H2O ⇌ L-alanine + Glycine  (cytosol)
   Genes: (g.213837.CDS.1425 or g.213837.CDS.3161 or g.213837.CDS.3820) or g.213837.CDS.62 or (g.213837.CDS.4594 or g.213837.CDS.3436) or g.213837.CDS.2711

5. Hydrolysis of L-alanyl-L-histidine, EC 3.4.11.23
   L-alanyl-L-histidine + H2O ⇌ L-alanine + L-histidine  (cytosol)
   Genes: (g.213837.CDS.3820 or g.213837.CDS.1425 or g.213837.CDS.3161) or g.213837.CDS.62 or (g.213837.CDS.3436 or g.213837.CDS.4594) or g.213837.CDS.2711

6. Hydrolysis of L-alanyl-L-leucine, EC 3.4.11.23
   L-alanyl-L-leucine + H2O ⇌ L-alanine + L-leucine  (cytosol)
   Genes: (g.213837.CDS.3820 or g.213837.CDS.1425 or g.213837.CDS.3161) or g.213837.CDS.62 or (g.213837.CDS.3436 or g.213837.CDS.4594) or g.213837.CDS.2711

7. Hydrolysis of L-alanyl-L-threonine, EC 3.4.11.23
   L-alanyl-L-threonine + H2O ⇌ L-alanine + L-threonine  (cytosol)
   Genes: (g.213837.CDS.3820 or g.213837.CDS.1425 or g.213837.CDS.3161) or g.213837.CDS.62 or (g.213837.CDS.3436 or g.213837.CDS.4594) or g.213837.CDS.2711

8. Hydrolysis of L-methionyl-L-alanine, EC 3.4.11.23
   H2O + L-methionyl-L-alanine ⇌ L-alanine + L-methionine  (cytosol)
   Genes: (g.213837.CDS.3161 or g.213837.CDS.1425 or g.213837.CDS.3820) or g.213837.CDS.62 or (g.213837.CDS.3436 or g.213837.CDS.4594) or g.213837.CDS.2711

9. Hydrolysis of Glycyl-L-methionine, EC 3.4.11.23
   Glycyl-L-methionine + H2O ⇌ Glycine + L-methionine  (cytosol)
   Genes: (g.213837.CDS.1425 or g.213837.CDS.3161 or g.213837.CDS.3820) or g.213837.CDS.62 or (g.213837.CDS.4594 or g.213837.CDS.3436) or g.213837.CDS.2711

10. Hydrolysis of Glycyl-L-asparagine, EC 3.4.11.23
   Glycyl-L-asparagine + H2O ⇌ L-asparagine + Glycine  (cytosol)
   Genes: (g.213837.CDS.3820 or g.213837.CDS.3161 or g.213837.CDS.1425) or g.213837.CDS.62 or (g.213837.CDS.3436 or g.213837.CDS.4594) or g.213837.CDS.2711

11. Hydrolysis of Glycyl-L-aspartate, EC 3.4.11.23
   Glycyl-L-aspartate + H2O ⇌ L-aspartate + Glycine  (cytosol)
   Genes: (g.213837.CDS.1425 or g.213837.CDS.3161 or g.213837.CDS.3820) or g.213837.CDS.62 or (g.213837.CDS.3436 or g.213837.CDS.4594) or g.213837.CDS.2711

12. Hydrolysis of Glycyl-L-glutamine, EC 3.4.11.23
   Glycyl-L-glutamine + H2O ⇌ L-glutamine + Glycine  (cytosol)
   Genes: (g.213837.CDS.1425 or g.213837.CDS.3161 or g.213837.CDS.3820) or g.213837.CDS.62 or (g.213837.CDS.4594 or g.213837.CDS.3436) or g.213837.CDS.2711

13. Hydrolysis of Glycyl-L-glutamate, EC 3.4.11.23
   Glycyl-L-glutamate + H2O ⇌ L-glutamate + Glycine  (cytosol)
   Genes: (g.213837.CDS.3820 or g.213837.CDS.3161 or g.213837.CDS.1425) or g.213837.CDS.62 or (g.213837.CDS.4594 or g.213837.CDS.3436) or g.213837.CDS.2711

14. Hydrolysis of Glycylleucine, EC 3.4.11.2
   Glycylleucine + H2O ⇌ Glycine + L-leucine  (cytosol)
   Genes: (g.213837.CDS.3820 or g.213837.CDS.3161 or g.213837.CDS.1425) or g.213837.CDS.62 or (g.213837.CDS.4594 or g.213837.CDS.3436) or g.213837.CDS.2711

15. Hydrolysis of Glycylphenylalanine, EC 3.4.11.2
   Glycylphenylalanine + H2O ⇌ Glycine + L-phenylalanine  (cytosol)
   Genes: (g.213837.CDS.3820 or g.213837.CDS.3161 or g.213837.CDS.1425) or g.213837.CDS.62 or (g.213837.CDS.4594 or g.213837.CDS.3436) or g.213837.CDS.2711

16. Hydrolysis of Prolylglycine, EC 3.4.13.18
   Glycylproline + H2O ⇌ Glycine + L-proline  (cytosol)
   Genes: (g.213837.CDS.3820 or g.213837.CDS.1425 or g.213837.CDS.3161) or g.213837.CDS.62 or (g.213837.CDS.3436 or g.213837.CDS.4594) or g.213837.CDS.2711

17. Hydrolysis of Glycyl-L-tyrosine, EC 3.4.11.23
   Glycyl-L-tyrosine + H2O ⇌ Glycine + L-tyrosine  (cytosol)
   Genes: (g.213837.CDS.1425 or g.213837.CDS.3161 or g.213837.CDS.3820) or g.213837.CDS.62 or (g.213837.CDS.3436 or g.213837.CDS.4594) or g.213837.CDS.2711

18. Gly-Cys aminopeptidase
   Gly-Cys + H2O → L-cysteine + Glycine  (cytosol)
   Genes: (g.213837.CDS.3820 or g.213837.CDS.3161 or g.213837.CDS.1425) or g.213837.CDS.62 or (g.213837.CDS.4594 or g.213837.CDS.3436) or g.213837.CDS.2711

Genes: g.213837.CDS.3161, g.213837.CDS.1425, g.213837.CDS.3820, g.213837.CDS.62, g.213837.CDS.4594, g.213837.CDS.3436, g.213837.CDS.2711

Subsystem: Peptide metabolism